Bacterial cellulose biosynthesis in Achromobacter agilis

Class: Glycan metabolism. Proteins placed by automatic annotation (unreviewed entries).

Other members. Genes: AGI3411_05151 (A0A446CUF0)
